Cell wall organisation > cellulose > cellulose synthase complex (CSC) > CSC trafficking > regulatory protein (PATROL1)
Durio zibethinus, MapMan bin assignment (PLAZA 5.0)

Identifier: 21.1.1.3.2
Parent bin: Cell wall organisation > cellulose > cellulose synthase complex (CSC) > CSC trafficking

Genes assigned to this bin (1):
- Duzib114G0880
